beta-Alanine metabolism - Mycobacterium hainanense
KEGG pathway mhaf00410
Organism: Mycobacterium hainanense (Prokaryotes > Bacteria > Actinomycetota > Mycobacterium)
Projected from a reference pathway through KEGG orthologs, so not all of it need apply to this organism.
Only part of this genome's gene assignments is listed here.
Class: Metabolism > Metabolism of other amino acids

Reactions
beta-Alanine <=> 3-Oxopropanoate. beta-Alanine + 2-Oxoglutarate <=> 3-Oxopropanoate + L-Glutamate (R00908, EC 2.6.1.19). Catalysed by 4-aminobutyrate aminotransferase / (S)-3-amino-2-methylpropionate transaminase / 5-aminovalerate transaminase: gabT (ACEL92_16855).
beta-Alanine => Pantothenate. ATP + (R)-Pantoate + beta-Alanine <=> AMP + Diphosphate + Pantothenate (R02473, EC 6.3.2.1). Catalysed by pantoate--beta-alanine ligase: panC (ACEL92_02775).
L-Aspartate => beta-Alanine. L-Aspartate <=> beta-Alanine + CO2 (R00489, EC 4.1.1.11). Catalysed by aspartate 1-decarboxylase: panD (ACEL92_02780).
3-Aminopropanal => beta-Alanine. 3-Aminopropanal + NAD+ + H2O <=> beta-Alanine + NADH + H+ (R00904, EC 1.2.1.3). Catalysed by aldehyde dehydrogenase (NAD+): ACEL92_09450.
4-Aminobutyraldehyde => 4-Aminobutanoate. 4-Aminobutyraldehyde + NAD+ + H2O <=> 4-Aminobutanoate + NADH + H+ (R02549, EC 1.2.1.3). Catalysed by aldehyde dehydrogenase (NAD+): ACEL92_09450.
